One subsystem of AGORA2 Paeniclostridium sordellii SSCC33589, a genome-scale metabolic model of Paeniclostridium sordellii SSCC33589, version 2.01: 9 reactions and 8 genes.
Reactions are grouped by the subsystem they have in other AGORA2 strains.

- D-ribulose 5-phosphate(2-) -> 3,4-dihydroxy-2-butanone 4-phosphate + Formate + H+ in the cytoplasm. 3,4-Dihydroxy-2-butanone-4-phosphate synthase (EC 4.1.99.12), encoded by Paeniclostridium_sordellii_SSCC33589__.RAST.CDS.2336 and Paeniclostridium_sordellii_SSCC33589__.RAST.CDS.2336.
- 4-(1-D-Ribitylamino)-5-aminouracil + 3,4-dihydroxy-2-butanone 4-phosphate -> 6,7-Dimethyl-8-(1-D-ribityl)lumazine + 2 H2O + phosphate in the cytoplasm. riboflavin synthase (EC 2.5.1.9), encoded by Paeniclostridium_sordellii_SSCC33589__.RAST.CDS.2335.
- 2 6,7-Dimethyl-8-(1-D-ribityl)lumazine -> 4-(1-D-Ribitylamino)-5-aminouracil + Riboflavin in the cytoplasm. riboflavin synthase (EC 2.5.1.9), encoded by Paeniclostridium_sordellii_SSCC33589__.RAST.CDS.2337.
- ATP + Riboflavin -> ADP + FMN + H+ in the cytoplasm. Riboflavin Kinase (EC 2.7.1.26), encoded by Paeniclostridium_sordellii_SSCC33589__.RAST.CDS.738 and Paeniclostridium_sordellii_SSCC33589__.RAST.CDS.738.
- ATP + FMN + H+ -> FAD + Diphosphate in the cytoplasm. FMN Adenylyltransferase (EC 2.7.7.2), encoded by Paeniclostridium_sordellii_SSCC33589__.RAST.CDS.738 and Paeniclostridium_sordellii_SSCC33589__.RAST.CDS.738.
- GTP + 3 H2O -> 2,5-Diamino-6-hydroxy-4-(5-phosphoribosylamino)-pyrimidine + Formate + 2 H+ + Diphosphate in the cytoplasm. GTP cyclohydrolase II (EC 3.5.4.25), encoded by Paeniclostridium_sordellii_SSCC33589__.RAST.CDS.2336.
- 2,5-Diamino-6-hydroxy-4-(5-phosphoribosylamino)-pyrimidine + H2O + H+ -> 5-Amino-6-(5-phosphoribosylamino)uracil + Ammonium in the cytoplasm. diaminohydroxyphosphoribosylaminopyrimidine deaminase (EC 3.5.4.26), encoded by Paeniclostridium_sordellii_SSCC33589__.RAST.CDS.2338 and Paeniclostridium_sordellii_SSCC33589__.RAST.CDS.2338.
- 5-Amino-6-(5-phosphoribosylamino)uracil + H+ + NADPH -> 5-Amino-6-(5-phosphoribitylamino)uracil + NADP+ in the cytoplasm. 5-amino-6-(5-phosphoribosylamino)uracil reductase (EC 1.1.1.193), encoded by Paeniclostridium_sordellii_SSCC33589__.RAST.CDS.2338.
- ATP + GTP -> AMP + Guanosine 3-diphosphate 5-triphosphate + H+ in the cytoplasm. GTP diphosphokinase (EC 2.7.6.5), encoded by Paeniclostridium_sordellii_SSCC33589__.RAST.CDS.3227 or Paeniclostridium_sordellii_SSCC33589__.RAST.CDS.3089 or Paeniclostridium_sordellii_SSCC33589__.RAST.CDS.2480.

Genes: Paeniclostridium_sordellii_SSCC33589__.RAST.CDS.2338, Paeniclostridium_sordellii_SSCC33589__.RAST.CDS.2336, Paeniclostridium_sordellii_SSCC33589__.RAST.CDS.738, Paeniclostridium_sordellii_SSCC33589__.RAST.CDS.3227, Paeniclostridium_sordellii_SSCC33589__.RAST.CDS.3089, Paeniclostridium_sordellii_SSCC33589__.RAST.CDS.2480, Paeniclostridium_sordellii_SSCC33589__.RAST.CDS.2335, Paeniclostridium_sordellii_SSCC33589__.RAST.CDS.2337

Subsystem: Vitamin B2 metabolism